# Ascorbate and aldarate metabolism - Xanthomonas albilineans
KEGG pathway xal00053
Organism: Xanthomonas albilineans (Prokaryotes > Bacteria > other Gammaproteobacteria > Xanthomonas)
Projected from a reference pathway through KEGG orthologs, so not all of it need apply to this organism.
Class: Metabolism > Carbohydrate metabolism

[UDP-GlcA/GalA biosynthesis, UDP-Glc => UDP-GlcA => UDP-GalA (module M00999, complete in this genome)]
(1) UDP-glucose => UDP-glucuronate. UDP-glucose + H2O + 2 NAD+ <=> UDP-glucuronate + 2 NADH + 2 H+ (R00286, EC 1.1.1.22). Catalysed by UDPglucose 6-dehydrogenase: ugd (XALC_1655).
(2) UDP-glucuronate <=> UDP-D-galacturonate (R01385, EC 5.1.3.6). Catalysed by UDP-glucuronate 4-epimerase: gla (XALC_0106).

[Further reactions]
  L-Galactose => L-Galactono-1,4-lactone. L-Galactose + NAD+ <=> L-Galactono-1,4-lactone + NADH + H+ (R07675, EC 1.1.1.122). Catalysed by D-threo-aldose 1-dehydrogenase: XALC_0444.
  2,5-Dioxopentanoate <=> 2-Oxoglutarate. 2,5-Dioxopentanoate + NADP+ + H2O <=> 2-Oxoglutarate + NADPH + H+ (R00264, EC 1.2.1.26). Catalysed by 2,5-dioxopentanoate dehydrogenase: XALC_1961.
  L-Arabinono-1,4-lactone <=> L-Arabinonate. L-Arabinono-1,4-lactone + H2O <=> L-Arabinonate (R02526, EC 3.1.1.15). Catalysed by L-arabinonolactonase: XALC_1188.
  L-Arabinonate <=> 2-Dehydro-3-deoxy-L-arabinonate. L-Arabinonate <=> 2-Dehydro-3-deoxy-L-arabinonate + H2O (R02522, EC 4.2.1.25). Catalysed by L-arabonate dehydrase: XALC_0937.

[Modules complete in this genome]
  UDP-GlcA/GalA biosynthesis, UDP-Glc => UDP-GlcA => UDP-GalA (M00999)
